External stimuli response > pathogen > effector-triggered immunity (ETI) network > immunity suppressor protein (SOBER/TIPSY)
Davidia involucrata, MapMan bin assignment (PLAZA 5.0)

Identifier: 26.9.2.6
Parent bin: External stimuli response > pathogen > effector-triggered immunity (ETI) network

Genes assigned to this bin (1):
- Dinv13958
